L-phenylalanine degradation in Inhella inkyongensis

Class: Amino-acid degradation. Proteins placed by automatic annotation (unreviewed entries).

Other members. Genes: HNQ51_000935 (A0A840S292)
